Nitrogen metabolism - Micrococcus sp. KBS0714
KEGG pathway mick00910
Organism: Micrococcus sp. KBS0714 (Prokaryotes > Bacteria > Actinomycetota > Micrococcus)
Derived from the reference map by orthology, which does not show that the pathway is active here.
Class: Metabolism > Energy metabolism

## Reactions
- Ammonia => L-Glutamine. ATP + L-Glutamate + Ammonia <=> ADP + Orthophosphate + L-Glutamine (R00253, EC 6.3.1.2). Catalysed by glutamine synthetase: glnA (B1A86_00006655), glnA (B1A86_00006670).
- L-Glutamate <=> Ammonia. L-Glutamate + NAD+ + H2O <=> 2-Oxoglutarate + Ammonia + NADH + H+ (R00243, EC 1.4.1.3). Catalysed by glutamate dehydrogenase (NAD(P)+): B1A86_00000155.
- L-Glutamate <=> Ammonia. L-Glutamate + NADP+ + H2O <=> 2-Oxoglutarate + Ammonia + NADPH + H+ (R00248, EC 1.4.1.13, 1.4.1.3, 1.4.1.4). Catalysed by glutamate dehydrogenase (NAD(P)+): B1A86_00000155; glutamate dehydrogenase (NADP+): B1A86_00001955; glutamate synthase (NADPH) large chain: gltB (B1A86_00005430); glutamate synthase (NADPH) small chain: B1A86_00005435.
- L-Glutamine => L-Glutamate. 2 L-Glutamate + NADP+ <=> L-Glutamine + 2-Oxoglutarate + NADPH + H+ (R00114, EC 1.4.1.13). Catalysed by glutamate synthase (NADPH) large chain: gltB; glutamate synthase (NADPH) small chain: B1A86_00005435.
- CO2 => HCO3-. HCO3- + H+ <=> CO2 + H2O (R10092, EC 4.2.1.1). Catalysed by carbonic anhydrase: B1A86_00002345.
- 2-Nitropropane => Nitrite. Ethylnitronate + Oxygen + Reduced FMN <=> Acetaldehyde + Nitrite + FMN + H2O (R00025, EC 1.13.12.16). Catalysed by nitronate monooxygenase: B1A86_00010750.
